Regulon: OB01G39550 targets
Species: Oryza brachyantha
Database: PlantRegMap
Method: promoter scan with the factor's binding motif, no further support

Genes with the motif in their promoter (329):
OB01G43530, EPlOBRG00000000639, OB09G24490, EPlOBRG00000002074, EPlOBRG00000001025, OB06G20040, OB05G20390, OB06G24060, OB01G36340, OB05G10540, OB01G10990, OB03G42350, OB05G19090, OB02G37320, OB08G12490, OB05G21000, OB11G20410, OB01G43860, OB05G29820, OB10G20260, OB01G43560, OB12G16700, OB0038G10030, OB04G37700, OB02G13860,
OB06G21090, EPlOBRG00000000096, OB05G16660, OB11G18550, OB10G20730, OB03G48320, OB03G43880, OB07G16510, EPlOBRG00000000575, OB07G16980, OB03G23890, OB0271G10010, OB04G25010, OB07G17170, OB01G22280, EPlOBRG00000000859, OB12G17230, OB02G12720, OB05G18930, OB04G22480, OB12G13080, OB06G22140, OB03G19370, OB12G26150, OB06G26460,
OB12G13100, EPlOBRG00000000526, OB03G18610, OB04G15430, OB09G27030, OB03G19380, OB12G24040, EPlOBRG00000002104, EPlOBRG00000000811, OB06G10790, OB02G11720, OB09G10790, OB10G24050, OB10G22860, OB07G17420, OB03G43870, OB10G17440, OB03G29350, OB04G10370, OB06G22330, EPlOBRG00000000773, OB03G41590, OB04G15920, OB10G13760, OB0212G10020,
OB03G28680, OB05G30630, OB02G33670, OB11G27800, OB07G22280, OB05G11020, OB12G22160, OB04G23120, OB08G30020, OB02G20780, OB11G15690, OB11G11520, OB12G26080, OB03G39900, OB09G24480, OB11G11530, OB01G11420, OB01G15330, OB10G10810, OB06G31510, OB01G28510, OB0044G10190, OB03G19360, OB07G21560, OB01G34090,
OB05G35510, OB07G21690, OB02G24160, OB06G18040, OB12G10660, OB03G45900, EPlOBRG00000001606, OB02G24330, OB12G24730, OB10G22370, OB02G31280, OB08G18160, OB08G26600, OB09G24980, OB02G44860, OB03G18500, OB11G19970, OB05G19520, OB0147G10010, OB06G21940, OB0197G10010, OB01G35930, EPlOBRG00000001956, OB06G18900, OB03G15840,
OB01G20180, OB08G24460, OB12G20120, OB01G17840, OB06G23950, OB03G30140, OB0056G10010, OB05G26100, OB01G34170, OB09G19370, OB11G26050, OB08G11960, OB02G42450, OB10G20640, OB11G15740, OB03G45360, OB06G28340, OB03G14450, OB01G37260, OB05G23600, OB06G32730, OB06G19530, OB04G21950, OB06G28160, OB02G12640,
OB06G19570, OB04G36910, OB01G41410, OB02G43330, OB03G28670, OB09G10850, OB09G12790, OB10G11590, OB01G30120, OB06G14650, EPlOBRG00000002017, OB02G13600, OB09G13540, EPlOBRG00000001299, EPlOBRG00000000372, OB06G19160, OB05G20040, OB02G12830, OB03G45930, OB05G19020, OB03G24340, OB01G12110, OB02G11750, OB02G25260, OB06G22130,
OB0037G10310, OB03G12980, OB01G22730, OB05G20380, OB05G19300, OB01G54340, OB03G33780, OB02G30100, OB01G29410, OB03G36210, OB01G17220, OB06G27840, OB02G31290, OB09G17510, OB10G10530, OB01G24550, OB08G24390, OB09G18060, OB11G14090, OB01G21790, EPlOBRG00000000716, OB0129G10010, OB04G13920, OB10G18040, OB05G35290,
OB08G27790, OB01G26060, OB01G45490, OB05G18180, OB01G39250, EPlOBRG00000001402, OB06G15320, OB11G22650, OB12G16610, OB12G20850, OB02G21710, OB01G30650, EPlOBRG00000000346, OB04G21780, OB11G12410, OB09G18230, OB0235G10030, OB10G14290, OB07G32660, OB08G25760, OB02G14540, OB06G27450, OB08G17090, OB06G29070, OB08G18780,
OB01G53130, OB0151G10010, OB05G30610, OB07G32290, OB10G14400, OB08G19260, OB08G26080, OB01G35770, OB01G40900, OB11G14550, OB08G11110, OB05G10450, OB12G23630, OB08G10410, OB07G29790, OB09G19570, OB10G10650, OB0235G10050, OB02G33540, OB01G38690, OB02G22130, OB07G29680, EPlOBRG00000000523, EPlOBRG00000001451, OB01G14620,
OB03G34080, OB11G26920, EPlOBRG00000000849, OB09G22810, OB03G23910, OB10G25100, OB05G21170, OB12G15100, OB04G31620, OB11G22960, OB01G22060, OB12G16020, OB08G29950, OB05G14680, EPlOBRG00000000903, OB01G32500, OB03G30700, OB01G10530, OB02G14900, OB07G31060, OB05G27680, OB02G23880, OB09G19930, OB03G16820, OB01G26780,
OB05G30660, OB11G21150, EPlOBRG00000001782, OB02G13330, OB12G20790, EPlOBRG00000000217, OB02G17680, OB08G27760, OB06G10140, OB09G23450, OB04G13480, OB06G32680, OB01G25790, OB07G24580, OB01G18260, OB12G27110, EPlOBRG00000000629, OB12G13870, OB07G32590, OB02G42210, OB12G19320, OB06G22220, OB06G18450, EPlOBRG00000000345, OB05G12700,
OB11G10180, OB05G19850, OB07G22290, OB12G22340, OB01G40600, OB01G30130, OB03G15980, OB09G18220, OB02G13070, OB11G18000, OB07G20710, OB10G19290, OB01G33920, OB01G19220, OB04G37640, OB06G27900, OB06G19210, EPlOBRG00000001753, OB01G21610, EPlOBRG00000000058, OB07G18650, OB10G11130, OB03G39840, EPlOBRG00000000279, OB03G16810,
OB04G32890, OB12G12410, OB09G15080, OB02G35630
